One subsystem of AGORA2 Eggerthella lenta C592, a genome-scale metabolic model of Eggerthella lenta C592, version 2.01: 12 reactions and 22 genes.

- 5-amino-1-(5-phospho-D-ribosyl)imidazole-4-carboxylate + H+ => 5-amino-1-(5-phospho-D-ribosyl)imidazole + CO2 in the cytosol. 5aizc decarboxylase (EC 4.1.1.21), encoded by ((Eggerthella_lenta_C592.CDS.53_CDS or Eggerthella_lenta_C592.CDS.53) and unknown gene) or (Eggerthella_lenta_C592.CDS.53 or Eggerthella_lenta_C592.CDS.53_CDS). MetaNetX MNXR81638.
- 5-Hydroxyisourate + H2O <=> 5-Hydroxy-2-oxo-4-ureido-2,5-dihydro-1H-imidazole-5-carboxylate + H+ in the cytosol. 5-Hydroxyisourate amidohydrolase, encoded by Eggerthella_lenta_C592.CDS.1599 or Eggerthella_lenta_C592.CDS.1599_CDS.
- Adenosine + H2O => Adenine + D-ribose in the cytosol. adenosine hydrolase (EC 3.2.2.8), encoded by Eggerthella_lenta_C592.CDS.1308_CDS or Eggerthella_lenta_C592.CDS.1308 or Eggerthella_lenta_C592.CDS.2068 or Eggerthella_lenta_C592.CDS.2068_CDS. MetaNetX MNXR68287.
- 2-deoxyadenosine + phosphate <=> 2-Deoxy-D-ribose 1-phosphate + Adenine in the cytosol. Purine-Nucleoside Phosphorylase (Deoxyadenosine) (EC 2.4.2.1), encoded by Eggerthella_lenta_C592.CDS.1405 or Eggerthella_lenta_C592.CDS.1405_CDS. Rhea 27745; KEGG R02557; MetaNetX MNXR103344.
- Deoxyguanosine + phosphate <=> 2-Deoxy-D-ribose 1-phosphate + Guanine in the cytosol. Purine-Nucleoside Phosphorylase (Deoxyguanosine) (EC 2.4.2.1, 2.4.2.4), encoded by Eggerthella_lenta_C592.CDS.1405 or Eggerthella_lenta_C592.CDS.1405_CDS. Rhea 27741; KEGG R01969; MetaNetX MNXR103346.
- Deoxyinosine + phosphate <=> 2-Deoxy-D-ribose 1-phosphate + Hypoxanthine in the cytosol. Purine-Nucleoside Phosphorylase (Deoxyinosine) (EC 2.4.2.1, 2.4.2.4), encoded by Eggerthella_lenta_C592.CDS.1405_CDS or Eggerthella_lenta_C592.CDS.1405. Rhea 27753; KEGG R02748; MetaNetX MNXR103348.
- Inosine + phosphate <=> Hypoxanthine + alpha-D-Ribose 1-phosphate in the cytosol. Purine-Nucleoside Phosphorylase (Inosine) (EC 2.4.2.1, 2.4.2.15), encoded by Eggerthella_lenta_C592.CDS.1405 or Eggerthella_lenta_C592.CDS.1405_CDS. Rhea 27649; KEGG R01863; MetaNetX MNXR103347.
- Guanosine + phosphate <=> Guanine + alpha-D-Ribose 1-phosphate in the cytosol. Purine-Nucleoside Phosphorylase (Guanosine) (EC 2.4.2.1, 2.4.2.15), encoded by Eggerthella_lenta_C592.CDS.1405_CDS or Eggerthella_lenta_C592.CDS.1405. Rhea 13236; KEGG R02147; MetaNetX MNXR103345.
- H2O + IMP => Inosine + phosphate in the cytosol. 5-Nucleotidase (IMP) (EC 3.1.3.5, 3.1.3.99), encoded by Eggerthella_lenta_C592.CDS.3205_CDS or Eggerthella_lenta_C592.CDS.3205. Rhea 27721; KEGG R01126; MetaNetX MNXR102030.
- 5-Ureido-4-imidazole carboxylate + H2O + 2 H+ <=> 4-Amino-5-imidazolecarboxylic acid + CO2 + Ammonium in the cytosol. 5-Ureido-4-imidazole carboxylate hydrolase, encoded by Eggerthella_lenta_C592.CDS.2958_CDS or Eggerthella_lenta_C592.CDS.925 or Eggerthella_lenta_C592.CDS.915 or Eggerthella_lenta_C592.CDS.915_CDS or Eggerthella_lenta_C592.CDS.2958 or Eggerthella_lenta_C592.CDS.925_CDS.
- H2O + Ureidoglycine <=> Ammonium + (-)-Ureidoglycolate in the cytosol. Ureidoglycine aminohydrolase (EC 3.5.3.26), encoded by Eggerthella_lenta_C592.CDS.2958 or Eggerthella_lenta_C592.CDS.925_CDS or Eggerthella_lenta_C592.CDS.915_CDS or Eggerthella_lenta_C592.CDS.915 or Eggerthella_lenta_C592.CDS.925 or Eggerthella_lenta_C592.CDS.2958_CDS. MetaNetX MNXR84385.
- 5-Phospho-alpha-D-ribose 1-diphosphate + Xanthine => Diphosphate + Xanthosine 5-phosphate in the cytosol. xanthine phosphoribosyltransferase (EC 2.4.2.22, 2.4.2.8), encoded by (Eggerthella_lenta_C592.CDS.392_CDS or Eggerthella_lenta_C592.CDS.392) or (Eggerthella_lenta_C592.CDS.290 or Eggerthella_lenta_C592.CDS.290_CDS). KEGG R02142; MetaNetX MNXR105243.

Subsystem: Purine catabolism